L-tryptophan biosynthesis in Cecembia lonarensis LW9

Class: Amino-acid biosynthesis. Proteins placed by automatic annotation (unreviewed entries).

Sub-pathway: L-tryptophan from chorismate
Step 2 of 5: anthranilate phosphoribosyltransferase (EC 2.4.2.18). Genes: trpD (B879_00958, K1M2A2)
  N-(5-phospho-beta-D-ribosyl)anthranilate + diphosphate = 5-phospho-alpha-D-ribose 1-diphosphate + anthranilate [RHEA:11768]
Step 3 of 5: phosphoribosylanthranilate isomerase (EC 5.3.1.24). Genes: trpF (B879_00956, K1LE10)
  N-(5-phospho-beta-D-ribosyl)anthranilate = 1-(2-carboxyphenylamino)-1-deoxy-D-ribulose 5-phosphate [RHEA:21540]
Step 4 of 5: indole-3-glycerol-phosphate synthase (EC 4.1.1.48). Genes: trpC (B879_00957, K1LJB7)
  1-(2-carboxyphenylamino)-1-deoxy-D-ribulose 5-phosphate + H(+) = (1S,2R)-1-C-(indol-3-yl)glycerol 3-phosphate + CO2 + H2O [RHEA:23476]
Step 5 of 5: tryptophan synthase (EC 4.2.1.20). Genes: trpA (B879_00954, K1L1W7), trpB (B879_00955, K1L6P2)
  (1S,2R)-1-C-(indol-3-yl)glycerol 3-phosphate + L-serine = D-glyceraldehyde 3-phosphate + L-tryptophan + H2O [RHEA:10532]

Not placed at a step:
Other members. Genes: B879_01977 (K1LGI7)
